Organism: Eragrostis curvula
Source: MapMan bin assignment (PLAZA 5.0)

Genes assigned to this bin (1):
- EJB05_23353

MapMan bin: Protein modification > phosphorylation > protein kinase (CDC7)
Identifier: 18.4.10
Parent bin: Protein modification > phosphorylation
